autosomal dominant nonsyndromic deafness 77
Mus musculus, Rat Genome Database disease ontology annotations

An autosomal dominant nonsyndromic deafness that has material basis in heterozygous mutation in the ABCC1 gene on chromosome 16p13.11.

Identifier: DOID:0112168
Synonyms: ABCC1-RELATED CONDITION; autosomal dominant deafness 77; DFNA77; HEARING LOSS, AUTOSOMAL DOMINANT 77
Parent terms: is a autosomal dominant nonsyndromic deafness
Evidence codes: ISO sequence orthology

Genes annotated directly (1):
- Abcc1 (ATP-binding cassette, sub-family C member 1): ISO from ClinVar; ISO from OMIM
